Carbohydrates and related molecules in Indibacter alkaliphilus LW1
Subsystem of EMBL GEMs Indibacter alkaliphilus LW1, a genome-scale metabolic model of Indibacter alkaliphilus LW1. It holds 5 reactions and 2 genes.
The model file names no subsystems; reactions are grouped by the subsystem or pathway that their identifiers have in BiGG, VMH, KEGG or MetaCyc, so a group may be only a fragment of its pathway.

reaction | equation | compartment | EC | gene rule | PMID
ALDD3: Aldehyde dehydrogenase  propanal  NAD | H2O + Nicotinamide adenine dinucleotide + Propanal -> 2 H+ + Nicotinamide adenine dinucleotide - reduced + Propionate (n-C3:0) | cytosol | - | WP_009033091.1 | -
ALDD6: Aldehyde dehydrogenase  hexanal  NAD | H2O + Nicotinamide adenine dinucleotide + Hexanal -> 2 H+ + Hexanoate (n-C6:0) + Nicotinamide adenine dinucleotide - reduced | cytosol | 1.2.1.3, 1.2.1.36, 1.2.1.48 | WP_009033091.1 | -
FORAMD | H2O + Formamide -> Formate + Ammonium | cytosol | 3.5.1.49 | - | -
LAAF: Alpha N arabinofuranosidase | 3 H2O + Alpha L Arabinan -> 3 L-Arabinose | extracellular space | - | WP_009035040.1 | -
MCA: Methyl cis aconitase | 2-Methylcitrate <-> Methylisocitrate | cytosol | - | - | -